Organism: Allium sativum
Source: MapMan bin assignment (PLAZA 5.0)

Genes assigned to this bin (1):
- Asa6G01038

MapMan bin: Protein modification > glycosylation > N-linked glycosylation > complex N-glycan maturation > alpha-1,4-fucosyltransferase
Identifier: 18.1.1.6.10
Parent bin: Protein modification > glycosylation > N-linked glycosylation > complex N-glycan maturation
